A KEGG organism pathway
Organism: Clavibacter quasicaliforniensis A4868
The steps and any description are KEGG's general ones. This genome's genes are matched to them by orthology.
Only part of this genome's gene assignments is listed here.

## Reactions
- 5'-Phosphoribosyl-N-formylglycinamide => 2-(Formamido)-N1-(5'-phosphoribosyl)acetamidine. ATP + 5'-Phosphoribosyl-N-formylglycinamide + L-Glutamine + H2O <=> ADP + Orthophosphate + 2-(Formamido)-N1-(5'-phosphoribosyl)acetamidine + L-Glutamate (R04463, EC 6.3.5.3). Catalysed by phosphoribosylformylglycinamidine synthase subunit PurL: purL (NL142_03570).
- 2-(Formamido)-N1-(5'-phosphoribosyl)acetamidine => Aminoimidazole ribotide. ATP + 2-(Formamido)-N1-(5'-phosphoribosyl)acetamidine <=> ADP + Orthophosphate + Aminoimidazole ribotide (R04208, EC 6.3.3.1). Catalysed by phosphoribosylformylglycinamidine cyclo-ligase: purM (NL142_03735).
- Xanthosine 5'-phosphate => GMP. ATP + Xanthosine 5'-phosphate + Ammonia <=> AMP + Diphosphate + GMP (R01230, EC 6.3.5.2). Catalysed by GMP synthase (glutamine-hydrolysing): guaA (NL142_13370).
- Xanthosine 5'-phosphate => GMP. ATP + Xanthosine 5'-phosphate + L-Glutamine + H2O <=> AMP + Diphosphate + GMP + L-Glutamate (R01231, EC 6.3.5.2). Catalysed by GMP synthase (glutamine-hydrolysing): guaA.
- Hypoxanthine => IMP. IMP + Diphosphate <=> Hypoxanthine + 5-Phospho-alpha-D-ribose 1-diphosphate (R01132, EC 2.4.2.8). Catalysed by hypoxanthine phosphoribosyltransferase: hpt (NL142_04340).
- Xanthine => Xanthosine 5'-phosphate. Xanthosine 5'-phosphate + Diphosphate <=> Xanthine + 5-Phospho-alpha-D-ribose 1-diphosphate (R02142, EC 2.4.2.8). Catalysed by hypoxanthine phosphoribosyltransferase: hpt.
- Guanine => GMP. GMP + Diphosphate <=> Guanine + 5-Phospho-alpha-D-ribose 1-diphosphate (R01229, EC 2.4.2.8). Catalysed by hypoxanthine phosphoribosyltransferase: hpt.
- alpha-D-Ribose 1-phosphate <=> D-Ribose 5-phosphate (R01057, EC 5.4.2.2). Catalysed by phosphoglucomutase: pgm (NL142_02450).

The pathway described above: Purine metabolism - Clavibacter quasicaliforniensis A4868
KEGG pathway cqs00230
Class: Metabolism > Nucleotide metabolism
